One subsystem of EMBL GEMs Cupriavidus pauculus KF709, a genome-scale metabolic model of Cupriavidus pauculus KF709: 54 reactions and 43 genes.
The model file names no subsystems; reactions are grouped by the subsystem or pathway that their identifiers have in BiGG, VMH, KEGG or MetaCyc, so a group may be only a fragment of its pathway.

1. Acyl-CoA dehydrogenase (butanoyl-CoA), EC 1.3.99.3
   Butanoyl-CoA + FAD <-> Crotonoyl-CoA + FADH2  (cytosol)
   Genes: K8O84_RS11145 [WP_061954703_1] or WP_061954987.1 or WP_061955611.1 or WP_061956345.1 or WP_061956901.1 or WP_061957598.1 or WP_061957825.1

2. 3-hydroxyacyl-CoA dehydratase (3-hydroxybutanoyl-CoA), EC 4.2.1.55
   (S)-3-Hydroxybutanoyl-CoA <-> Crotonoyl-CoA + H2O  (cytosol)
   Genes: WP_061952747.1 or WP_061952968.1 or K8O84_RS15855 [WP_061957761_1] or WP_061958167.1 or WP_061958170.1 or WP_061958417.1 or K8O84_RS25000 [WP_061958815_1] or WP_061959086.1 or WP_084003810.1

3. Acyl-CoA dehydrogenase (hexanoyl-CoA), EC 1.3.99.3
   FAD + Hexanoyl-CoA (n-C6:0CoA) <-> FADH2 + Trans-Hex-2-enoyl-CoA  (cytosol)
   Genes: K8O84_RS11145 [WP_061954703_1] or WP_061954987.1 or WP_061955611.1 or WP_061956345.1 or WP_061956901.1 or WP_061957598.1 or WP_061957825.1

4. 3-hydroxyacyl-CoA dehydratase (3-hydroxyhexanoyl-CoA), EC 4.2.1.74
   (S)-3-Hydroxyhexanoyl-CoA <-> H2O + Trans-Hex-2-enoyl-CoA  (cytosol)
   Genes: WP_061952968.1 or WP_061958167.1 or WP_061958168.1 or WP_061958170.1 or WP_061958417.1 or K8O84_RS25000 [WP_061958815_1] or WP_061959086.1 or WP_084003810.1

5. Acyl-CoA dehydrogenase (octanoyl-CoA), EC 1.3.99.3
   FAD + Octanoyl-CoA (n-C8:0CoA) <-> FADH2 + Trans-Oct-2-enoyl-CoA  (cytosol)
   Genes: K8O84_RS11145 [WP_061954703_1] or WP_061954987.1 or WP_061955611.1 or WP_061956901.1 or WP_061957598.1 or WP_061957825.1

6. 3-hydroxyacyl-CoA dehydratase (3-hydroxyoctanoyl-CoA), EC 4.2.1.74
   (S)-3-Hydroxyoctanoyl-CoA <-> H2O + Trans-Oct-2-enoyl-CoA  (cytosol)
   Genes: WP_061952968.1 or WP_061958167.1 or WP_061958168.1 or WP_061958170.1 or WP_061958417.1 or K8O84_RS25000 [WP_061958815_1] or WP_061959086.1 or WP_084003810.1

7. Acyl-CoA dehydrogenase (dodecanoyl-CoA), EC 1.3.99.3
   Dodecanoyl-CoA (n-C12:0CoA) + FAD -> Trans-Dodec-2-enoyl-CoA + FADH2  (cytosol)
   Genes: K8O84_RS11145 [WP_061954703_1] or WP_061954987.1 or WP_061955611.1 or WP_061956901.1 or WP_061957598.1 or WP_061957825.1

8. 3-hydroxyacyl-CoA dehydratase (3-hydroxydodecanoyl-CoA), EC 4.2.1.74
   (S)-3-Hydroxydodecanoyl-CoA <-> Trans-Dodec-2-enoyl-CoA + H2O  (cytosol)
   Genes: WP_061952968.1 or WP_061958167.1 or WP_061958170.1 or WP_061958417.1 or K8O84_RS25000 [WP_061958815_1] or WP_061959086.1 or WP_084003810.1

9. Acyl-CoA dehydrogenase (tetradecanoyl-CoA), EC 1.3.99.3
   FAD + Tetradecanoyl-CoA (n-C14:0CoA) <-> FADH2 + Trans-Tetradec-2-enoyl-CoA  (cytosol)
   Genes: K8O84_RS11145 [WP_061954703_1] or WP_061954987.1 or WP_061955611.1 or WP_061956901.1 or WP_061957598.1 or WP_061957825.1

10. 3-cis-2-trans-enoyl-CoA isomerase, EC 5.3.3.8
   Tetradecenoyl-CoA (n-C14:1CoA) <-> Trans-Tetradec-2-enoyl-CoA  (cytosol)
   Genes: K8O84_RS22250 [WP_061953805_1] or WP_061958167.1 or WP_061958170.1 or WP_061958417.1 or K8O84_RS25000 [WP_061958815_1] or WP_061959086.1 or WP_084003810.1

11. 3-hydroxyacyl-CoA dehydratase (3-hydroxytetradecanoyl-CoA), EC 4.2.1.74
   (S)-3-Hydroxytetradecanoyl-CoA <-> H2O + Trans-Tetradec-2-enoyl-CoA  (cytosol)
   Genes: WP_061952968.1 or WP_061958167.1 or WP_061958168.1 or WP_061958170.1 or WP_061958417.1 or K8O84_RS25000 [WP_061958815_1] or WP_061959086.1 or WP_084003810.1

12. Acyl-CoA dehydrogenase (octadecanoyl-CoA)
   FAD + Stearoyl-CoA (n-C18:0CoA) <-> FADH2 + Trans-Octadec-2-enoyl-CoA  (cytosol)
   Genes: K8O84_RS11145 [WP_061954703_1] or WP_061954987.1 or WP_061955611.1 or WP_061956901.1 or WP_061957598.1 or WP_061957825.1

13. 3-cis-2-trans-enoyl-CoA isomerase, EC 5.3.3.8
   Octadecenoyl-CoA (n-C18:1CoA) <-> Trans-Octadec-2-enoyl-CoA  (cytosol)
   Genes: K8O84_RS22250 [WP_061953805_1] or WP_061958167.1 or WP_061958170.1 or WP_061958417.1 or K8O84_RS25000 [WP_061958815_1] or WP_061959086.1 or WP_084003810.1

14. 3-hydroxyacyl-CoA dehydratase (3-hydroxyoctadecanoyl-CoA), EC 4.2.1.134
   (S)-3-Hydroxyoctadecanoyl-CoA <-> H2O + Trans-Octadec-2-enoyl-CoA  (cytosol)
   Genes: WP_061958167.1 or WP_061958170.1 or WP_061958417.1 or K8O84_RS25000 [WP_061958815_1] or WP_061959086.1 or WP_084003810.1

15. 3-cis-2-trans-enoyl-CoA isomerase, EC 5.3.3.8
   Hexadecenoyl-CoA (n-C16:1CoA) <-> Trans-Hexadec-2-enoyl-CoA  (cytosol)
   Genes: K8O84_RS22250 [WP_061953805_1] or WP_061958167.1 or WP_061958170.1 or WP_061958417.1 or K8O84_RS25000 [WP_061958815_1] or WP_061959086.1 or WP_084003810.1

16. Acyl-CoA dehydrogenase (hexadecanoyl-CoA), EC 1.3.99.3
   FAD + Palmitoyl-CoA (n-C16:0CoA) <-> FADH2 + Trans-Hexadec-2-enoyl-CoA  (cytosol)
   Genes: K8O84_RS11145 [WP_061954703_1] or WP_061954987.1 or WP_061955611.1 or WP_061956901.1 or WP_061957598.1 or WP_061957825.1

17. 3-hydroxyacyl-CoA dehydratase (3-hydroxyhexadecanoyl-CoA), EC 4.2.1.74
   (S)-3-Hydroxyhexadecanoyl-CoA <-> H2O + Trans-Hexadec-2-enoyl-CoA  (cytosol)
   Genes: WP_061952968.1 or WP_061958167.1 or WP_061958168.1 or WP_061958170.1 or WP_061958417.1 or K8O84_RS25000 [WP_061958815_1] or WP_061959086.1 or WP_084003810.1

18. Acetyl-CoA C-acetyltransferase, EC 2.3.1.9
   2 Acetyl-CoA <-> Acetoacetyl-CoA + CoA  (cytosol)
   Genes: WP_061954707.1 or K8O84_RS15470 [WP_061957495_1] or bktB [WP_061957499_1] or WP_061957759.1 or WP_061958159.1 or pcaF [WP_061959789_1]

19. 3-hydroxyacyl-CoA dehydrogenase (acetoacetyl-CoA), EC 1.1.1.35
   Acetoacetyl-CoA + H+ + NADH <-> (S)-3-Hydroxybutanoyl-CoA + NAD+  (cytosol)
   Genes: WP_061958170.1 or WP_061959178.1

20. 3-hydroxyacyl-CoA dehydrogenase (acetoacetyl-CoA), EC 1.1.1.35
   (S)-3-Hydroxybutanoyl-CoA + NAD+ -> Acetoacetyl-CoA + H+ + NADH  (cytosol)
   Genes: K8O84_RS22250 [WP_061953805_1] or K8O84_RS15855 [WP_061957761_1] or WP_061958170.1 or WP_061958285.1

21. 3-ketoacyl-CoA thiolase, EC 2.3.1.9
   Acetoacetyl-CoA + CoA -> 2 Acetyl-CoA  (cytosol)
   Genes: K8O84_RS09710 [WP_061956349_1]

22. Acetyl-CoA C-acyltransferase (butanoyl-CoA) (r), EC 2.3.1.9
   Acetyl-CoA + Butanoyl-CoA <-> 3-Oxohexanoyl-CoA + CoA  (cytosol)
   Genes: WP_061954707.1 or K8O84_RS15470 [WP_061957495_1] or bktB [WP_061957499_1]

23. 3-hydroxyacyl-CoA dehydrogenase (3-oxohexanoyl-CoA), EC 1.1.1.35
   3-Oxohexanoyl-CoA + H+ + NADH <-> (S)-3-Hydroxyhexanoyl-CoA + NAD+  (cytosol)
   Genes: WP_061954705.1 or WP_061958170.1 or WP_061959178.1

24. 3-hydroxyacyl-CoA dehydrogenase (3-oxohexanoyl-CoA), EC 1.1.1.35
   (S)-3-Hydroxyhexanoyl-CoA + NAD+ -> 3-Oxohexanoyl-CoA + H+ + NADH  (cytosol)
   Genes: K8O84_RS22250 [WP_061953805_1] or WP_061958170.1 or WP_061958285.1

25. Acetyl-CoA C-acyltransferase (hexanoyl-CoA) (r), EC 2.3.1.9
   Acetyl-CoA + Hexanoyl-CoA (n-C6:0CoA) <-> 3-Oxooctanoyl-CoA + CoA  (cytosol)
   Genes: WP_061954707.1 or bktB [WP_061957499_1]

26. 3-hydroxyacyl-CoA dehydrogenase (3-oxooctanoyl-CoA), EC 1.1.1.35
   3-Oxooctanoyl-CoA + H+ + NADH <-> (S)-3-Hydroxyoctanoyl-CoA + NAD+  (cytosol)
   Genes: WP_061954705.1 or WP_061958170.1 or WP_061959178.1

27. 3-hydroxyacyl-CoA dehydrogenase (3-oxooctanoyl-CoA), EC 1.1.1.35
   (S)-3-Hydroxyoctanoyl-CoA + NAD+ -> 3-Oxooctanoyl-CoA + H+ + NADH  (cytosol)
   Genes: K8O84_RS22250 [WP_061953805_1] or WP_061958170.1 or WP_061958285.1

28. Acetyl-CoA C-acyltransferase (octanoyl-CoA) (r), EC 2.3.1.9
   Acetyl-CoA + Octanoyl-CoA (n-C8:0CoA) <-> 3-Oxodecanoyl-CoA + CoA  (cytosol)
   Genes: WP_061954707.1 or bktB [WP_061957499_1]

29. 3-hydroxyacyl-CoA dehydrogenase (3-oxodecanoyl-CoA), EC 1.1.1.35
   3-Oxodecanoyl-CoA + H+ + NADH <-> (S)-3-Hydroxydecanoyl-CoA + NAD+  (cytosol)
   Genes: WP_061954705.1 or WP_061958170.1 or WP_061959178.1

30. 3-hydroxyacyl-CoA dehydratase (3-hydroxydecanoyl-CoA), EC 4.2.1.74
   (S)-3-Hydroxydecanoyl-CoA <-> Trans-Dec-2-enoyl-CoA + H2O  (cytosol)
   Genes: WP_061952968.1 or WP_061958167.1 or WP_061958168.1 or WP_061958170.1 or WP_061958417.1 or K8O84_RS25000 [WP_061958815_1] or WP_061959086.1 or WP_084003810.1

31. Acyl-CoA dehydrogenase (decanoyl-CoA), EC 1.3.99.3
   Decanoyl-CoA (n-C10:0CoA) + FAD <-> Trans-Dec-2-enoyl-CoA + FADH2  (cytosol)
   Genes: K8O84_RS11145 [WP_061954703_1] or WP_061954987.1 or WP_061955611.1 or WP_061956901.1 or WP_061957598.1 or WP_061957825.1

32. 3-hydroxyacyl-CoA dehydrogenase (3-oxodecanoyl-CoA), EC 1.1.1.35
   (S)-3-Hydroxydecanoyl-CoA + NAD+ -> 3-Oxodecanoyl-CoA + H+ + NADH  (cytosol)
   Genes: K8O84_RS22250 [WP_061953805_1] or WP_061958170.1 or WP_061958285.1

33. Acetyl-CoA C-acyltransferase (dodecanoyl-CoA) (r), EC 2.3.1.9
   Acetyl-CoA + Dodecanoyl-CoA (n-C12:0CoA) <-> 3-Oxotetradecanoyl-CoA + CoA  (cytosol)
   Genes: WP_061954707.1 or bktB [WP_061957499_1]

34. 3-hydroxyacyl-CoA dehydrogenase (3-oxotetradecanoyl-CoA), EC 1.1.1.35
   3-Oxotetradecanoyl-CoA + H+ + NADH <-> (S)-3-Hydroxytetradecanoyl-CoA + NAD+  (cytosol)
   Genes: WP_061954705.1 or WP_061958170.1 or WP_061959178.1

35. 3-hydroxyacyl-CoA dehydrogenase (3-oxotetradecanoyl-CoA), EC 1.1.1.35
   (S)-3-Hydroxytetradecanoyl-CoA + NAD+ -> 3-Oxotetradecanoyl-CoA + H+ + NADH  (cytosol)
   Genes: K8O84_RS22250 [WP_061953805_1] or WP_061958170.1 or WP_061958285.1

36. Acetyl-CoA C-acyltransferase (tetradecanoyl-CoA) (r), EC 2.3.1.9
   Acetyl-CoA + Tetradecanoyl-CoA (n-C14:0CoA) <-> 3-Oxohexadecanoyl-CoA + CoA  (cytosol)
   Genes: WP_061954707.1 or bktB [WP_061957499_1]

37. 3-hydroxyacyl-CoA dehydrogenase (3-oxohexadecanoyl-CoA), EC 1.1.1.35
   3-Oxohexadecanoyl-CoA + H+ + NADH <-> (S)-3-Hydroxyhexadecanoyl-CoA + NAD+  (cytosol)
   Genes: WP_061954705.1 or WP_061958170.1 or WP_061959178.1

38. 3-hydroxyacyl-CoA dehydrogenase (3-oxohexadecanoyl-CoA), EC 1.1.1.35
   (S)-3-Hydroxyhexadecanoyl-CoA + NAD+ -> 3-Oxohexadecanoyl-CoA + H+ + NADH  (cytosol)
   Genes: K8O84_RS22250 [WP_061953805_1] or WP_061958170.1 or WP_061958285.1

39. Acetyl-CoA acyltransferase (hexadecanoyl-CoA), (r)
   3-Oxooctadecanoyl-CoA + CoA <-> Acetyl-CoA + Palmitoyl-CoA (n-C16:0CoA)  (cytosol)
   Genes: bktB [WP_061957499_1]

40. Acetyl-CoA carboxylase, EC 6.4.1.2
   Acetyl-CoA + ATP + Bicarbonate -> ADP + H+ + Malonyl-CoA + Phosphate  (cytosol)
   Genes: accB [WP_061955389_1] and accC [WP_061955541_1] and K8O84_RS14355 [WP_061956129_1] and accD [WP_061957862_1]

41. Malonyl-CoA-ACP transacylase, EC 2.3.1.86
   Acyl carrier protein + Malonyl-CoA <-> CoA + Malonyl-[acyl-carrier protein]  (cytosol)
   Genes: fabD [WP_061957895_1] or (acpP [WP_008644813_1] and fabD [WP_061957895_1])

42. Fatty acid biosynthesis (n-C12:0)
   Acetoacetyl-ACP + 14 H+ + 4 Malonyl-[acyl-carrier protein] + 10 NADPH -> 4 Acyl carrier protein + 4 CO2 + Dodecanoyl-ACP (n-C12:0ACP) + 5 H2O + 10 NADP+  (cytosol)
   Genes: fabG [WP_061957896_1] and fabF [WP_061957897_1] and fabZ [WP_061958372_1] and fabI [WP_061959268_1]

43. Acetyl-CoA ACP transacylase, EC 2.3.1.86
   Acyl carrier protein + Acetyl-CoA <-> Acetyl-ACP + CoA  (cytosol)
   Genes: WP_061955829.1 or WP_061957894.1 or fabF [WP_061957897_1] or (acpP [WP_008644813_1] and WP_061957894.1)

44. Beta-ketoacyl-ACP synthase, EC 2.3.1.86
   Acetyl-ACP + H+ + Malonyl-[acyl-carrier protein] -> Acyl carrier protein + Acetoacetyl-ACP + CO2  (cytosol)
   Genes: WP_061955823.1 or WP_061955829.1 or fabF [WP_061957897_1]

45. Fatty acid biosynthesis (n-C14:0)
   Acetoacetyl-ACP + 17 H+ + 5 Malonyl-[acyl-carrier protein] + 12 NADPH -> 5 Acyl carrier protein + 5 CO2 + 6 H2O + Myristoyl-ACP (n-C14:0ACP) + 12 NADP+  (cytosol)
   Genes: fabG [WP_061957896_1] and fabF [WP_061957897_1] and fabZ [WP_061958372_1] and fabI [WP_061959268_1]

46. Fatty acid biosynthesis (n-C16:0)
   Acetoacetyl-ACP + 20 H+ + 6 Malonyl-[acyl-carrier protein] + 14 NADPH -> 6 Acyl carrier protein + 6 CO2 + 7 H2O + 14 NADP+ + Palmitoyl-ACP (n-C16:0ACP)  (cytosol)
   Genes: fabG [WP_061957896_1] and fabF [WP_061957897_1] and fabZ [WP_061958372_1] and fabI [WP_061959268_1]

47. 3-hydroxy-myristoyl-ACP synthesis
   Dodecanoyl-ACP (n-C12:0ACP) + 2 H+ + Malonyl-[acyl-carrier protein] + NADPH -> (R)-3-Hydroxytetradecanoyl-[acyl-carrier protein] + Acyl carrier protein + CO2 + NADP+  (cytosol)
   Genes: fabG [WP_061957896_1] and fabF [WP_061957897_1]

48. Beta-ketoacyl-ACP synthase (2), EC 2.3.1.180
   Acetyl-CoA + H+ + Malonyl-[acyl-carrier protein] -> Acetoacetyl-ACP + CO2 + CoA  (cytosol)
   Genes: WP_061955829.1 or WP_061957894.1 or fabF [WP_061957897_1]

49. Malonyl-ACP decarboxylase, EC 4.1.1.87
   H+ + Malonyl-[acyl-carrier protein] -> Acetyl-ACP + CO2  (cytosol)
   Genes: WP_061955823.1 or WP_061955829.1 or fabF [WP_061957897_1] or (WP_061954587.1 and WP_061954589.1)

50. Acetyl-CoA C-acyltransferase (decanoyl-CoA) (r), EC 2.3.1.9
   3-Oxododecanoyl-CoA + CoA -> Acetyl-CoA + Decanoyl-CoA (n-C10:0CoA)  (cytosol)
   Genes: WP_061954707.1 or bktB [WP_061957499_1]

51. 3-hydroxyacyl-CoA dehydrogenase (3-oxododecanoyl-CoA), EC 1.1.1.35
   3-Oxododecanoyl-CoA + H+ + NADH <-> (S)-3-Hydroxydodecanoyl-CoA + NAD+  (cytosol)
   Genes: WP_061954705.1 or WP_061958170.1 or WP_061959178.1

52. 3-hydroxyacyl-CoA dehydrogenase (3-oxododecanoyl-CoA), EC 1.1.1.35
   (S)-3-Hydroxydodecanoyl-CoA + NAD+ -> 3-Oxododecanoyl-CoA + H+ + NADH  (cytosol)
   Genes: K8O84_RS22250 [WP_061953805_1] or WP_061958170.1 or WP_061958285.1

53. 3-hydroxyacyl-CoA dehydrogenase (3-oxooctadecanoyl-CoA), peroxisomal, EC 1.1.1.35
   3-Oxooctadecanoyl-CoA + H+ + NADH <-> (S)-3-Hydroxyoctadecanoyl-CoA + NAD+  (cytosol)
   Genes: WP_061958170.1 or WP_061959178.1

54. 3-hydroxyacyl-CoA dehydrogenase (3-oxooctadecanoyl-CoA), EC 1.1.1.35
   (S)-3-Hydroxyoctadecanoyl-CoA + NAD+ -> 3-Oxooctadecanoyl-CoA + H+ + NADH  (cytosol)
   Genes: K8O84_RS22250 [WP_061953805_1] or WP_061958170.1

Genes: WP_061954707.1, K8O84_RS15470, bktB, WP_061957759.1, WP_061958159.1, pcaF, accB, accC, K8O84_RS14355, accD, K8O84_RS11145, WP_061954987.1, WP_061955611.1, WP_061956345.1, WP_061956901.1, WP_061957598.1, WP_061957825.1, WP_061955829.1, WP_061957894.1, fabF, acpP, fabG, fabZ, fabI, K8O84_RS22250, WP_061958167.1, WP_061958170.1, WP_061958417.1, K8O84_RS25000, WP_061959086.1, WP_084003810.1, WP_061952747.1, WP_061952968.1, K8O84_RS15855, WP_061958168.1, WP_061959178.1, WP_061958285.1, WP_061954705.1, WP_061955823.1, K8O84_RS09710, WP_061954587.1, WP_061954589.1, fabD

Subsystem: Membrane Lipid Metabolism